A KEGG organism pathway
Organism: Haloprofundus sp. MHR1 (Prokaryotes > Archaea > Methanobacteriota > Haloprofundus)
Genes are placed on KEGG's reference pathway by orthology. The organism may not use every step.

Reaction sequence 1:
Step 1: D-Gluconic acid => 2-Dehydro-3-deoxy-D-gluconate. D-Gluconic acid <=> 2-Dehydro-3-deoxy-D-gluconate + H2O (R01538, EC 4.2.1.140). Catalysed by gluconate/galactonate dehydratase: FCF25_14340.
Step 2: 2-Dehydro-3-deoxy-D-gluconate => 2-Dehydro-3-deoxy-6-phospho-D-gluconate. ATP + 2-Dehydro-3-deoxy-D-gluconate <=> ADP + 2-Dehydro-3-deoxy-6-phospho-D-gluconate (R01541, EC 2.7.1.45). Catalysed by 2-dehydro-3-deoxygluconokinase: FCF25_09455.
Step 3: 2-Dehydro-3-deoxy-6-phospho-D-gluconate <=> D-Glyceraldehyde 3-phosphate + Pyruvate (R05605, EC 4.1.2.14, 4.1.2.55). Catalysed by 2-dehydro-3-deoxyphosphogluconate aldolase / (4S)-4-hydroxy-2-oxoglutarate aldolase: eda (FCF25_12755).
Step 4: D-Glyceraldehyde 3-phosphate => 3-Phospho-D-glyceroyl phosphate. D-Glyceraldehyde 3-phosphate + Orthophosphate + NAD+ <=> 3-Phospho-D-glyceroyl phosphate + NADH + H+ (R01061, EC 1.2.1.12, 1.2.1.59). Catalysed by glyceraldehyde 3-phosphate dehydrogenase (phosphorylating): gap (FCF25_09260); glyceraldehyde-3-phosphate dehydrogenase (NAD(P)+) (phosphorylating): FCF25_09235. Alternatively: D-Glyceraldehyde 3-phosphate + Orthophosphate + NADP+ <=> 3-Phospho-D-glyceroyl phosphate + NADPH + H+ (R01063, EC 1.2.1.59). Catalysed by glyceraldehyde-3-phosphate dehydrogenase (NAD(P)+) (phosphorylating): FCF25_09235.
Step 5: 3-Phospho-D-glyceroyl phosphate => 3-Phospho-D-glycerate. ATP + 3-Phospho-D-glycerate <=> ADP + 3-Phospho-D-glyceroyl phosphate (R01512, EC 2.7.2.3). Catalysed by phosphoglycerate kinase: FCF25_09250.

Reaction sequence 2 (genes listed for only part of it):
Step 1: beta-D-Glucose 6-phosphate => D-Glucono-1,5-lactone 6-phosphate. beta-D-Glucose 6-phosphate + NAD+ <=> D-Glucono-1,5-lactone 6-phosphate + NADH + H+ (R10907, EC 1.1.1.388). Catalysed by NAD+ dependent glucose-6-phosphate dehydrogenase: FCF25_06995, FCF25_09350.
Step 2: D-Glucono-1,5-lactone 6-phosphate => 6-Phospho-D-gluconate. Reaction R02035. No gene is listed for this step.
Step 3: 6-Phospho-D-gluconate => D-Ribulose 5-phosphate. 6-Phospho-D-gluconate + NADP+ <=> D-Ribulose 5-phosphate + CO2 + NADPH + H+ (R01528, EC 1.1.1.44). Catalysed by 6-phosphogluconate dehydrogenase: gnd (FCF25_00350). Alternatively: 6-Phospho-D-gluconate + NAD+ <=> D-Ribulose 5-phosphate + CO2 + NADH + H+ (R10221, EC 1.1.1.343). Catalysed by 6-phosphogluconate dehydrogenase: gnd.

Further reactions:
* D-Ribulose 5-phosphate <=> D-Ribose 5-phosphate. D-Ribose 5-phosphate <=> D-Ribulose 5-phosphate (R01056, EC 5.3.1.6). Catalysed by ribose 5-phosphate isomerase A: rpiA (FCF25_07600).
* D-Fructose 6-phosphate <=> alpha-D-Glucose 6-phosphate. alpha-D-Glucose 6-phosphate <=> D-Fructose 6-phosphate (R13199, EC 5.3.1.9). Catalysed by glucose-6-phosphate isomerase: FCF25_01225.
* alpha-D-Glucose 6-phosphate <=> beta-D-Glucose 6-phosphate (R02739, EC 5.3.1.9). Catalysed by glucose-6-phosphate isomerase: FCF25_01225.
* D-Fructose 1,6-bisphosphate <=> D-Glyceraldehyde 3-phosphate. D-Fructose 1,6-bisphosphate <=> Glycerone phosphate + D-Glyceraldehyde 3-phosphate (R01068, EC 4.1.2.13). Catalysed by fructose-bisphosphate aldolase, class I: FCF25_13655; fructose-bisphosphate aldolase / 2-amino-3,7-dideoxy-D-threo-hept-6-ulosonate synthase: FCF25_10565.
* D-Ribose 5-phosphate <=> 5-Phospho-alpha-D-ribose 1-diphosphate. ATP + D-Ribose 5-phosphate <=> AMP + 5-Phospho-alpha-D-ribose 1-diphosphate (R01049, EC 2.7.6.1). Catalysed by ribose-phosphate pyrophosphokinase: prs (FCF25_07840).
* D-Glyceraldehyde => D-Glycerate. D-Glyceraldehyde + H2O + Oxidized ferredoxin <=> D-Glycerate + H+ + Reduced ferredoxin (R08571, EC 1.2.7.5). Catalysed by aldehyde:ferredoxin oxidoreductase: FCF25_00815, FCF25_02310, FCF25_02430.
* D-Fructose 1,6-bisphosphate => D-Fructose 6-phosphate. D-Fructose 1,6-bisphosphate + H2O <=> D-Fructose 6-phosphate + Orthophosphate (R00762, EC 3.1.3.11). Catalysed by fructose-1,6-bisphosphatase I: FCF25_13650.
* alpha-D-Glucose 6-phosphate <=> beta-D-Fructose 6-phosphate (R02740, EC 5.3.1.9). Catalysed by glucose-6-phosphate isomerase: FCF25_01225.
* D-Glycerate => 2-Phospho-D-glycerate. D-Glycerate + ATP <=> 2-Phospho-D-glycerate + ADP (R08572, EC 2.7.1.165). Catalysed by glycerate 2-kinase: FCF25_14685.
* D-Glucose => D-Glucono-1,5-lactone. D-Glucose + Quinone <=> D-Glucono-1,5-lactone + Hydroquinone (R00305, EC 1.1.5.9). Catalysed by glucose dehydrogenase: FCF25_12105.
* alpha-D-Ribose 1-phosphate <=> D-Ribose 5-phosphate (R01057, EC 5.4.2.2, 5.4.2.7). Catalysed by phosphomannomutase / phosphoglucomutase: glmM (FCF25_06385); phosphopentomutase: FCF25_13300.
* beta-D-Glucose <=> D-Glucono-1,5-lactone. beta-D-Glucose + NAD+ <=> D-Glucono-1,5-lactone + NADH + H+ (R01520, EC 1.1.1.47). Catalysed by glucose 1-dehydrogenase: FCF25_10560.
* beta-D-Glucose <=> D-Glucono-1,5-lactone. beta-D-Glucose + NADP+ <=> D-Glucono-1,5-lactone + NADPH + H+ (R01521, EC 1.1.1.47). Catalysed by glucose 1-dehydrogenase: FCF25_10560.
* 2-Deoxy-D-ribose 1-phosphate <=> 2-Deoxy-D-ribose 5-phosphate (R02749, EC 5.4.2.7). Catalysed by phosphopentomutase: FCF25_13300.
* 2-Deoxy-D-ribose 5-phosphate <=> D-Glyceraldehyde 3-phosphate. 2-Deoxy-D-ribose 5-phosphate <=> D-Glyceraldehyde 3-phosphate + Acetaldehyde (R01066, EC 4.1.2.4). Catalysed by deoxyribose-phosphate aldolase: deoC (FCF25_02875).
* D-Ribose 1,5-bisphosphate <=> D-Ribulose 1,5-bisphosphate (R10555, EC 5.3.1.29). Catalysed by ribose 1,5-bisphosphate isomerase: FCF25_05415.
* alpha-D-Ribose 1-phosphate => D-Ribose 1,5-bisphosphate. alpha-D-Ribose 1-phosphate + ATP <=> D-Ribose 1,5-bisphosphate + ADP (R13089, EC 2.7.1.239). Catalysed by alpha-D-ribose-1-phosphate 5-kinase (ATP): FCF25_02885.

Other genes on the map:
* FCF25_11780: glucose dehydrogenase [K22969; EC 1.1.1.47]

Name of this pathway: Pentose phosphate pathway - Haloprofundus sp. MHR1
KEGG pathway halm00030
Class: Metabolism > Carbohydrate metabolism

The pentose phosphate pathway is a process of glucose turnover that produces NADPH as reducing equivalents and pentoses as essential parts of nucleotides. There are two different phases in the pathway. One is irreversible oxidative phase in which glucose-6P is converted to ribulose-5P by oxidative decarboxylation, and NADPH is generated. The other is reversible non-oxidative phase in which phosphorylated sugars are interconverted to generate xylulose-5P, ribulose-5P, and ribose-5P. Phosphoribosyl pyrophosphate (PRPP) formed from ribose-5P is an activated compound used in the biosynthesis of histidine and purine/pyrimidine nucleotides. This pathway map also shows the Entner-Doudoroff pathway where 6-P-gluconate is dehydrated and then cleaved into pyruvate and glyceraldehyde-3P.

Modules complete in this genome:
* PRPP biosynthesis, ribose-5P => PRPP (M00005)
* Semi-phosphorylative Entner-Doudoroff pathway, gluconate => glycerate-3P (M00308)
